FoF1-type ATP synthase in Gilvimarinus DA14

Genome GCF_024204685.1 (Gammaproteobacteria); 9 of 12 orthologous groups present.

- AtpA, FoF1-type ATP synthase, alpha subunit (COG0056; EC 7.1.2.2): NHM04_RS11230 (WP_254263887.1, 514 aa)
- AtpD, FoF1-type ATP synthase, beta subunit (COG0055; EC 7.1.2.2): NHM04_RS11220 (WP_254263885.1, 459 aa)
- AtpG, FoF1-type ATP synthase, gamma subunit (COG0224; EC 7.1.2.2): NHM04_RS11225 (WP_254263886.1, 287 aa)
- AtpH, FoF1-type ATP synthase, delta subunit (COG0712; EC 7.1.2.2): NHM04_RS11235 (WP_254263888.1, 178 aa)
- AtpC, FoF1-type ATP synthase, epsilon subunit (COG0355; EC 7.1.2.2): NHM04_RS11215 (WP_020208610.1, 141 aa)
- AtpB, FoF1-type ATP synthase, membrane subunit a (COG0356; EC 7.1.2.2): NHM04_RS11250 (WP_020208603.1, 314 aa)
- AtpF, FoF1-type ATP synthase, membrane subunit b or b' (COG0711; EC 7.1.2.2): NHM04_RS11240 (WP_254263889.1, 156 aa)
- AtpE, FoF1-type ATP synthase, membrane subunit c/Archaeal/vacuolar-type H+-ATPase, subunit K (COG0636; EC 7.1.2.2): NHM04_RS11245 (WP_020208604.1, 78 aa)
- AtpI, FoF1-type ATP synthase accessory protein AtpI (COG3312; EC 7.1.2.2): NHM04_RS11255 (WP_254263890.1, 110 aa)
Not found in this genome: AtpZ (COG5336), Atp1 (COG5756), AtpR (COG5757)
